Oleispira_sp__MAG_03__testmultiplegenomes_RAST_fbamodel_SEED_model (TheMEMOLab/SalmonMicrobialGenomeAtlas_SMGA): Arginine and proline metabolism
Organism: Oleispira sp.
21 reactions and 22 genes.
The model file names no subsystems; reactions are grouped by the subsystem or pathway that their identifiers have in BiGG, VMH, KEGG or MetaCyc, so a group may be only a fragment of its pathway.

1. Proline dehydrogenase, EC 1.5.99.8
   FAD + L-Proline <-> FADH2 + 1-Pyrroline-5-carboxylate  (cytosol_0)
   Genes: Oleispira_sp._MAG_03__testmultiplegenomes.RAST.CDS.1998

2. L-Proline:NADP+ 5-oxidoreductase, EC 1.5.1.2
   NADP + L-Proline <-> NADPH + 2 H+ + 1-Pyrroline-5-carboxylate  (cytosol_0)
   Genes: Oleispira_sp._MAG_03__testmultiplegenomes.RAST.CDS.2685

3. L-Proline:NAD+ 5-oxidoreductase, EC 1.5.1.2
   NAD + L-Proline <-> NADH + 2 H+ + 1-Pyrroline-5-carboxylate  (cytosol_0)
   Genes: Oleispira_sp._MAG_03__testmultiplegenomes.RAST.CDS.2685

4. N2-Acetyl-L-ornithine:2-oxoglutarate aminotransferase, EC 2.6.1.11
   2-Oxoglutarate + N-Acetylornithine <-> L-Glutamate + 2-Acetamido-5-oxopentanoate  (cytosol_0)
   Genes: Oleispira_sp._MAG_03__testmultiplegenomes.RAST.CDS.1273

5. ATP:L-glutamate 5-phosphotransferase, EC 2.7.2.11
   ATP + L-Glutamate -> ADP + L-Glutamyl 5-phosphate  (cytosol_0)
   Genes: Oleispira_sp._MAG_03__testmultiplegenomes.RAST.CDS.3281

6. L glutamate 5 semialdehyde NADP plus 5 oxidoreductase phosphorylating, EC 1.2.1.41
   NADPH + H+ + L-Glutamyl 5-phosphate -> NADP + Phosphate + L-Glutamate5-semialdehyde  (cytosol_0)
   Genes: Oleispira_sp._MAG_03__testmultiplegenomes.RAST.CDS.514

7. L-glutamate 5-semialdehyde dehydratase (spontaneous)
   L-Glutamate5-semialdehyde -> H2O + H+ + 1-Pyrroline-5-carboxylate  (cytosol_0)
   Genes: unknown gene

8. L-Glutamate 5-semialdehyde:NAD+ oxidoreductase, EC 1.2.1.88, 1.5.1.12
   H2O + NAD + L-Glutamate5-semialdehyde -> NADH + L-Glutamate + 2 H+  (cytosol_0)
   Genes: Oleispira_sp._MAG_03__testmultiplegenomes.RAST.CDS.1998

9. Acetyl-CoA:L-glutamate N-acetyltransferase, EC 2.3.1.1
   Acetyl-CoA + L-Glutamate -> CoA + H+ + N-Acetyl-L-glutamate  (cytosol_0)
   Genes: (Oleispira_sp._MAG_03__testmultiplegenomes.RAST.CDS.1725 or Oleispira_sp._MAG_03__testmultiplegenomes.RAST.CDS.2392) or Oleispira_sp._MAG_03__testmultiplegenomes.RAST.CDS.676

10. N2-Acetyl-L-ornithine:L-glutamate N-acetyltransferase, EC 2.3.1.35
   L-Glutamate + N-Acetylornithine <-> Ornithine + N-Acetyl-L-glutamate  (cytosol_0)
   Genes: Oleispira_sp._MAG_03__testmultiplegenomes.RAST.CDS.2392

11. N2-Acetyl-L-ornithine amidohydrolase, EC 3.5.1.14, 3.5.1.16
   H2O + N-Acetylornithine <-> Acetate + Ornithine  (cytosol_0)
   Genes: Oleispira_sp._MAG_03__testmultiplegenomes.RAST.CDS.1726

12. N-acetyl-L-citrulline amidohydrolase, EC 3.5.1.16
   H2O + N-Acetyl-L-citrulline <-> Acetate + Citrulline  (cytosol_0)
   Genes: Oleispira_sp._MAG_03__testmultiplegenomes.RAST.CDS.1726

13. Carbamoyl-phosphate:L-ornithine carbamoyltransferase, EC 2.1.3.3
   Ornithine + Carbamoylphosphate -> Phosphate + H+ + Citrulline  (cytosol_0)
   Genes: Oleispira_sp._MAG_03__testmultiplegenomes.RAST.CDS.1274

14. ATP:N-acetyl-L-glutamate 5-phosphotransferase, EC 2.7.2.8
   ATP + N-Acetyl-L-glutamate <-> ADP + n-acetylglutamyl-phosphate  (cytosol_0)
   Genes: Oleispira_sp._MAG_03__testmultiplegenomes.RAST.CDS.2726

15. N acetyl L glutamate 5 semialdehyde NADP plus 5 oxidoreductase phosphrylating, EC 1.2.1.38
   NADPH + H+ + n-acetylglutamyl-phosphate -> NADP + Phosphate + 2-Acetamido-5-oxopentanoate  (cytosol_0)
   Genes: Oleispira_sp._MAG_03__testmultiplegenomes.RAST.CDS.1105

16. L arginine carboxy lyase agmatine forming, EC 4.1.1.19
   L-Arginine + H+ -> CO2 + Agmatine  (cytosol_0)
   Genes: Oleispira_sp._MAG_03__testmultiplegenomes.RAST.CDS.1008 or Oleispira_sp._MAG_03__testmultiplegenomes.RAST.CDS.2969

17. Agmatine amidinohydrolase, EC 3.5.3.11
   H2O + Agmatine -> Urea + Putrescine  (cytosol_0)
   Genes: Oleispira_sp._MAG_03__testmultiplegenomes.RAST.CDS.1016

18. carboxyspermidine NADP plus oxidoreductase, EC 1.5.1.-, 1.5.1.43
   NADPH + H+ + Putrescine + L-Aspartate4-semialdehyde <-> H2O + NADP + (2S)-2-amino-5-[(3-aminopropyl)amino]pentanoate  (cytosol_0)
   Genes: Oleispira_sp._MAG_03__testmultiplegenomes.RAST.CDS.2979 or Oleispira_sp._MAG_03__testmultiplegenomes.RAST.CDS.1009 or Oleispira_sp._MAG_03__testmultiplegenomes.RAST.CDS.2970

19. carboxyspermidine carboxy-lyase (spermidine-forming), EC 4.1.1.-, 4.1.1.96
   H+ + (2S)-2-amino-5-[(3-aminopropyl)amino]pentanoate -> CO2 + Spermidine  (cytosol_0)
   Genes: Oleispira_sp._MAG_03__testmultiplegenomes.RAST.CDS.1010 or Oleispira_sp._MAG_03__testmultiplegenomes.RAST.CDS.2978

20. 4-Aminobutyraldehyde:NAD+ oxidoreductase, EC 1.2.1.3
   H2O + NADP + 4-Aminobutanal -> NADPH + 2 H+ + GABA  (cytosol_0)
   Genes: Oleispira_sp._MAG_03__testmultiplegenomes.RAST.CDS.321 or Oleispira_sp._MAG_03__testmultiplegenomes.RAST.CDS.2709

21. 4-aminobutanal:NAD+ 1-oxidoreductase, EC 1.2.1.-, 1.2.1.19, 1.2.1.3
   H2O + NAD + 4-Aminobutanal -> NADH + 2 H+ + GABA  (cytosol_0)
   Genes: Oleispira_sp._MAG_03__testmultiplegenomes.RAST.CDS.2709 or Oleispira_sp._MAG_03__testmultiplegenomes.RAST.CDS.321